# Monobactam biosynthesis - Streptomyces phaeoluteigriseus
KEGG pathway sphw00261
Organism: Streptomyces phaeoluteigriseus (Prokaryotes > Bacteria > Actinomycetota > Streptomyces)
The steps and any description are KEGG's general ones. This genome's genes are matched to them by orthology.
Class: Metabolism > Biosynthesis of other secondary metabolites

Monobactams are beta-lactam antibiotics containing a monocyclic beta-lactam nucleus, which is structurally different from penicillin and cephalosporin core structures with another fused ring. This diagram shows biosynthesis of nocardicin A, a naturally occurring monobactam, via the pentapeptide formed by condensation of L-4-hydroxyphenylglycine (L-pHPG), L-arginine and L-serine. Other naturally occurring monobactams are also shown but the biosynthetic pathway is not yet fully characterized. Sulfazecin and other 3-aminomonobactamic acid derivatives are derived from serine or threonine, and tabtoxinine-beta-lactam is a phytotoxin. Aztreonam, a synthetic monobactam originally isolated as SQ 26,180 from Chromobacterium violaceum, is the first clinically used monobactam.

## Reactions
L-4-Hydroxyphenylglycine + L-Arginine + L-Serine => Nocardicin G. 5 ATP + 3 L-4-Hydroxyphenylglycine + L-Arginine + L-Serine + H2O <=> 5 AMP + 5 Diphosphate + Nocardicin G + L-4-Hydroxyphenylglycyl-L-arginine (R10880). Catalysed by MbtH protein: NFX46_19945, NFX46_23380, NFX46_23690, NFX46_26220, NFX46_32240, NFX46_36815.
L-Aspartate => 4-Phospho-L-aspartate. ATP + L-Aspartate <=> ADP + 4-Phospho-L-aspartate (R00480, EC 2.7.2.4). Catalysed by aspartate kinase: NFX46_01420.
Sulfate => Adenylyl sulfate. ATP + Sulfate <=> Diphosphate + Adenylyl sulfate (R00529, EC 2.7.7.4). Catalysed by sulfate adenylyltransferase subunit 1: NFX46_10075; sulfate adenylyltransferase subunit 2: cysD (NFX46_10080).
Pyruvate + L-Aspartate 4-semialdehyde => (2S,4S)-4-Hydroxy-2,3,4,5-tetrahydrodipicolinate. L-Aspartate 4-semialdehyde + Pyruvate <=> (2S,4S)-4-Hydroxy-2,3,4,5-tetrahydrodipicolinate + H2O (R10147, EC 4.3.3.7). Catalysed by 4-hydroxy-tetrahydrodipicolinate synthase: NFX46_30115, dapA (NFX46_30225), dapA (NFX46_08550).
(2S,4S)-4-Hydroxy-2,3,4,5-tetrahydrodipicolinate => 2,3,4,5-Tetrahydrodipicolinate. 2,3,4,5-Tetrahydrodipicolinate + NAD+ + H2O <=> (2S,4S)-4-Hydroxy-2,3,4,5-tetrahydrodipicolinate + NADH + H+ (R04198, EC 1.17.1.8). Catalysed by 4-hydroxy-tetrahydrodipicolinate reductase: dapB (NFX46_08525).
(2S,4S)-4-Hydroxy-2,3,4,5-tetrahydrodipicolinate => 2,3,4,5-Tetrahydrodipicolinate. 2,3,4,5-Tetrahydrodipicolinate + NADP+ + H2O <=> (2S,4S)-4-Hydroxy-2,3,4,5-tetrahydrodipicolinate + NADPH + H+ (R04199, EC 1.17.1.8). Catalysed by 4-hydroxy-tetrahydrodipicolinate reductase: dapB.
L-Tyrosine + 4-Hydroxyphenylglyoxylate => L-4-Hydroxyphenylglycine + 3-(4-Hydroxyphenyl)pyruvate. 4-Hydroxyphenylglyoxylate + L-Tyrosine <=> L-4-Hydroxyphenylglycine + 3-(4-Hydroxyphenyl)pyruvate (R06626, EC 2.6.1.103). Catalysed by (S)-3,5-dihydroxyphenylglycine transaminase: NFX46_23640.

## Other genes on the map
NFX46_34195: aspartate-semialdehyde dehydrogenase [K00133; EC 1.2.1.11]
NFX46_01425: aspartate-semialdehyde dehydrogenase [K00133; EC 1.2.1.11]
